Organism: Oryza sativa ssp. indica
Source: MapMan bin assignment (PLAZA 5.0)

Genes assigned to this bin (1):
- OsR498G0102326300.01

MapMan bin: RNA processing > mRNA silencing > miRNA pathway > miRNA uridylation and cytidylation > uridylyltransferase (HESO1)
Identifier: 16.9.2.9.1
Parent bin: RNA processing > mRNA silencing > miRNA pathway > miRNA uridylation and cytidylation
